Thiamine biosynthesis in Acidilutibacter cellobiosedens JN-28

Genome GCF_004103715.1 (Tissierellia); 7 of 11 orthologous groups present.

- ThiC, 4-amino-2-methyl-5-hydroxymethylpyrimidine (HMP) synthase ThiC (COG0422; EC 4.1.99.17): EQM13_RS04245 (WP_071140262.1, 433 aa)
  5-amino-1-(5-phospho-beta-D-ribosyl)imidazole + S-adenosyl-L-methionine = 4-amino-2-methyl-5-(phosphooxymethyl)pyrimidine + CO + 5'-deoxyadenosine + formate + L-methionine + 3 H(+)
- ThiD, Hydroxymethylpyrimidine/phosphomethylpyrimidine kinase (COG0351; EC 2.7.1.49;EC 2.7.4.7): EQM13_RS05430 (WP_071140091.1, 272 aa)
  4-amino-5-hydroxymethyl-2-methylpyrimidine + ATP = 4-amino-2-methyl-5-(phosphooxymethyl)pyrimidine + ADP + H(+); 4-amino-2-methyl-5-(phosphooxymethyl)pyrimidine + ATP = 4-amino-2-methyl-5-(diphosphooxymethyl)pyrimidine + ADP
- ThiE, Thiamine monophosphate synthase (COG0352; EC 2.5.1.3): EQM13_RS04260 (WP_071140265.1, 237 aa)
  (1) 2-[(2R,5Z)-2-carboxy-4-methylthiazol-5(2H)-ylidene]ethyl phosphate + 4-amino-2-methyl-5-(diphosphooxymethyl)pyrimidine + 2 H(+) = thiamine phosphate + CO2 + diphosphate. (2) 2-(2-carboxy-4-methylthiazol-5-yl)ethyl phosphate + 4-amino-2-methyl-5-(diphosphooxymethyl)pyrimidine + 2 H(+) = thiamine phosphate + CO2 + diphosphate. (3) 4-methyl-5-(2-phosphooxyethyl)-thiazole + 4-amino-2-methyl-5-(diphosphooxymethyl)pyrimidine + H(+) = thiamine phosphate + diphosphate
- ThiI, Adenylyl- and sulfurtransferase ThiI (COG0301; EC 2.8.1.4): EQM13_RS12105 (WP_128752816.1, 388 aa)
  [ThiI sulfur-carrier protein]-S-sulfanyl-L-cysteine + a uridine in tRNA + 2 reduced [2Fe-2S]-[ferredoxin] + ATP + H(+) = [ThiI sulfur-carrier protein]-L-cysteine + a 4-thiouridine in tRNA + 2 oxidized [2Fe-2S]-[ferredoxin] + AMP + diphosphate
- ThiH, 2-iminoacetate synthase ThiH (COG1060; EC 4.1.99.19): EQM13_RS16755 (WP_128753301.1, 466 aa)
  L-tyrosine + S-adenosyl-L-methionine + NADPH = 2-iminoacetate + 4-methylphenol + 5'-deoxyadenosine + L-methionine + NADP(+)
- ThiM, Hydroxyethylthiazole kinase (COG2145; EC 2.7.1.50): EQM13_RS04250 (WP_071140263.1, 278 aa)
  5-(2-hydroxyethyl)-4-methylthiazole + ATP = 4-methyl-5-(2-phosphooxyethyl)-thiazole + ADP + H(+)
- ThiN, Thiamine pyrophosphokinase (COG1564; EC 2.7.6.2): EQM13_RS08190 (WP_128752419.1, 211 aa)
  thiamine + ATP = thiamine diphosphate + AMP + H(+)
Not found in this genome: ThiS (COG2104), ThiG (COG2022), ThiL (COG0611), ThiR (COG1992)
